chemokine (C-X-C motif) ligand 8 signaling pathway
Chinchilla lanigera, Rat Genome Database Pathway Ontology annotations

Chemokine (C-X-C) ligand 8, also known as interleukin-8 (Il-8), although a chemokine, engages receptor 1 and 2 to promote angiogenic effects.

Identifier: PW:0000978
Synonyms: Cxcl8 signaling pathway
Parent terms: is a CXC chemokine ELR(+) subgroup mediated signaling pathway
Evidence codes: ISO sequence orthology

Genes annotated directly (1):
- Cxcl8 (C-X-C motif chemokine ligand 8): ISO from PID; ISO PMID:26965496
